Pyrimidine degradation in Thermoanaerobacterium thermosaccharolyticum M0795

Genome GCF_000328545.1 (Clostridia); 4 of 7 orthologous groups present.

- PncA, Ureidoacrylate amidohydrolase (COG1335; EC 3.5.1.110): THETHE_RS03335 (WP_015311110.1, 248 aa), THETHE_RS04615 (WP_015311305.1, 203 aa)
  (1) (Z)-3-ureidoacrylate + H2O + H(+) = (Z)-3-aminoacrylate + NH4(+) + CO2. (2) (Z)-2-methylureidoacrylate + H2O + H(+) = (Z)-2-methylaminoacrylate + NH4(+) + CO2
- NfnB, Malonic semialdehyde reductase (COG0778; EC 1.1.1.298): THETHE_RS03680 (WP_015311164.1, 291 aa), THETHE_RS03775 (WP_015311177.1, 165 aa), THETHE_RS10150 (WP_013298503.1, 205 aa)
  3-hydroxypropanoate + NADP(+) = 3-oxopropanoate + NADPH + H(+)
- RutF, NADH-flavin reductase (COG1853; EC 1.5.1.42): THETHE_RS12025 (WP_015312478.1, 167 aa)
  FMNH2 + NAD(+) = FMN + NADH + 2 H(+)
- UraA, Xanthine/uracil permease (COG2233): THETHE_RS01375 (WP_015310811.1, 425 aa)
Not found in this genome: SsuD (COG2141), RidA (COG0251), YdfG (COG4221)
